Target: MAGEA10
Organism: Homo sapiens
Evidence: text mining, prediction, high-throughput screens or automatic expansion of pathway diagrams; not curated as such by hand
Identifier: P43363
Protein name: Melanoma-associated antigen 10

Text-mined or predicted regulation:
1. Transcription factors without a cited paper, each regulates transcription of MAGEA10: EGR1 [HOCOMOCO, PAZAR, DoRothEA confidence C]; STAT1, ZNF263 [PAZAR, DoRothEA confidence D]

Intercellular roles and location: intracellular, transmembrane